UMP biosynthesis via de novo pathway in Lates calcarifer

Class: Pyrimidine metabolism. Proteins placed by automatic annotation (unreviewed entries).

Sub-pathway: (S)-dihydroorotate from bicarbonate
Step 2 of 3: aspartate carbamoyltransferase (EC 2.1.3.2); carbamoyl-phosphate synthase (glutamine-hydrolyzing) (EC 6.3.5.5); dihydroorotase (EC 3.5.2.3); carbamoyl-phosphate synthase (ammonia) (EC 6.3.4.16); glutaminase (EC 3.5.1.2). Genes: CAD (A0A4W6DE44)
  carbamoyl phosphate + L-aspartate = N-carbamoyl-L-aspartate + phosphate + H(+) [RHEA:20013]
  hydrogencarbonate + L-glutamine + 2 ATP + H2O = carbamoyl phosphate + L-glutamate + 2 ADP + phosphate + 2 H(+) [RHEA:18633]
  (S)-dihydroorotate + H2O = N-carbamoyl-L-aspartate + H(+) [RHEA:24296]
  hydrogencarbonate + NH4(+) + 2 ATP = carbamoyl phosphate + 2 ADP + phosphate + 2 H(+) [RHEA:18029]
  L-glutamine + H2O = L-glutamate + NH4(+) [RHEA:15889]

Sub-pathway: orotate from (S)-dihydroorotate (quinone route)
Step 1 of 1: dihydroorotate dehydrogenase (quinone) (EC 1.3.5.2). Genes: DHODH (A0A4W6EQZ9)
  (S)-dihydroorotate + a quinone = orotate + a quinol [RHEA:30187]

Sub-pathway: UMP from orotate
Step 2 of 2: orotidine-5'-phosphate decarboxylase (EC 4.1.1.23); orotate phosphoribosyltransferase (EC 2.4.2.10). Genes: UMPS (A0A4W6G5W4)
  orotidine 5'-phosphate + H(+) = UMP + CO2 [RHEA:11596]
  orotidine 5'-phosphate + diphosphate = orotate + 5-phospho-alpha-D-ribose 1-diphosphate [RHEA:10380]
